choline biosynthesis I in Fistulifera solaris
Subsystem of phaeogem Fistulifera solaris, a genome-scale metabolic model of Fistulifera solaris. It holds 5 reactions and 13 genes.

- ethanolamine + ATP -> H+ + O-phosphoethanolamine + ADP in the cytosol. ethanolamine kinase, encoded by (FisN_12Lh381 and FisN_12Hh381) or (FisN_9Hh201 and FisN_9Lh201) or (FisN_16Hh194 and FisN_16Lh194) or (FisN_20Hh213 and FisN_20Lh213) or (FisN_19Lh116 and FisN_19Hh116).
- S-adenosyl-L-methionine + O-phosphoethanolamine -> H+ + S-adenosyl-L-homocysteine + N-methylethanolamine phosphate in the cytosol. S-Adenosyl-L-methionine:ethanolamine-phosphate N-methyltransferase, encoded by FisN_16Lh025.
- S-adenosyl-L-methionine + N-methylethanolamine phosphate -> H+ + N-dimethylethanolamine phosphate + S-adenosyl-L-homocysteine in the cytosol. S-Adenosyl-L-methionine:methylethanolamine phosphate, encoded by FisN_16Lh025.
- S-adenosyl-L-methionine + N-dimethylethanolamine phosphate -> S-adenosyl-L-homocysteine + H+ + phosphocholine in the cytosol. S-Adenosyl-L-methionine:phosphodimethylethanolamine, encoded by FisN_16Lh025.
- phosphocholine + H2O -> choline + phosphate in the cytosol. Phosphocholine phosphohydrolase, encoded by FisN_3Lh160 and FisN_3Hh160.

Genes: FisN_16Lh025, FisN_12Lh381, FisN_12Hh381, FisN_9Hh201, FisN_9Lh201, FisN_16Hh194, FisN_16Lh194, FisN_20Hh213, FisN_20Lh213, FisN_19Lh116, FisN_19Hh116, FisN_3Lh160, FisN_3Hh160